Organism: Durio zibethinus
Source: MapMan bin assignment (PLAZA 5.0)

Genes assigned to this bin (4):
Duzib128G0500, Duzib128G2054, Duzib212G0534, Duzib212G0439

MapMan bin: Redox homeostasis > thiol-based redox regulation > peroxiredoxin activities > 1-Cys peroxiredoxin (1-CysPrx)
Identifier: 10.4.2.3
Parent bin: Redox homeostasis > thiol-based redox regulation > peroxiredoxin activities
